Coenzyme F0 biosynthesis in Nonomuraea muscovyensis

Class: Cofactor biosynthesis. Proteins placed by automatic annotation (unreviewed entries).

Member: 5-amino-6-(D-ribitylamino)uracil--L-tyrosine 4-hydroxyphenyl transferase (EC 2.5.1.147); 7,8-didemethyl-8-hydroxy-5-deazariboflavin synthase (EC 4.3.1.32). Genes: FHU36_007323 (A0A7X0F2S2)
  5-amino-6-(D-ribitylamino)uracil + L-tyrosine + S-adenosyl-L-methionine = 5-amino-5-(4-hydroxybenzyl)-6-(D-ribitylimino)-5,6-dihydrouracil + 2-iminoacetate + 5'-deoxyadenosine + L-methionine + H(+) [RHEA:55200]
  5-amino-5-(4-hydroxybenzyl)-6-(D-ribitylimino)-5,6-dihydrouracil + S-adenosyl-L-methionine = 7,8-didemethyl-8-hydroxy-5-deazariboflavin + 5'-deoxyadenosine + L-methionine + NH4(+) + H(+) [RHEA:55204]
